Membrane Lipid Metabolism in Jatrophihabitans endophyticus DSM 45627
Subsystem of EMBL GEMs Jatrophihabitans endophyticus DSM 45627, a genome-scale metabolic model of Jatrophihabitans endophyticus DSM 45627. It holds 51 reactions and 29 genes.
The model file names no subsystems; reactions are grouped by the subsystem or pathway that their identifiers have in BiGG, VMH, KEGG or MetaCyc, so a group may be only a fragment of its pathway.

reaction | equation | compartment | EC | gene rule | PMID
ACOAD1f: Acyl-CoA dehydrogenase (butanoyl-CoA) | Butanoyl-CoA + FAD ⇌ Crotonoyl-CoA + FADH2 | cytosol | 1.3.99.3 | WP_073386763.1 or WP_073388288.1 or WP_073389290.1 or WP_073389292.1 or WP_073391408.1 or WP_073391777.1 or WP_073392004.1 | -
ECOAH1: 3-hydroxyacyl-CoA dehydratase (3-hydroxybutanoyl-CoA) | (S)-3-Hydroxybutanoyl-CoA ⇌ Crotonoyl-CoA + H2O | cytosol | 4.2.1.55 | WP_073385556.1 or WP_073385648.1 or WP_073391388.1 or WP_073391449.1 or WP_073392383.1 | -
ACOAD2f: Acyl-CoA dehydrogenase (hexanoyl-CoA) | FAD + Hexanoyl-CoA (n-C6:0CoA) ⇌ FADH2 + Trans-Hex-2-enoyl-CoA | cytosol | 1.3.99.3 | WP_073386763.1 or WP_073388288.1 or WP_073389290.1 or WP_073389292.1 or WP_073391408.1 or WP_073391777.1 or WP_073392004.1 | -
ECOAH2: 3-hydroxyacyl-CoA dehydratase (3-hydroxyhexanoyl-CoA) | (S)-3-Hydroxyhexanoyl-CoA ⇌ H2O + Trans-Hex-2-enoyl-CoA | cytosol | 4.2.1.74 | WP_073385556.1 or WP_073385648.1 or WP_073391388.1 or WP_073391449.1 or WP_073392383.1 | -
ACOAD3f: Acyl-CoA dehydrogenase (octanoyl-CoA) | FAD + Octanoyl-CoA (n-C8:0CoA) ⇌ FADH2 + Trans-Oct-2-enoyl-CoA | cytosol | 1.3.99.3 | WP_073386763.1 or WP_073388288.1 or WP_073389290.1 or WP_073389292.1 or WP_073391408.1 or WP_073391777.1 or WP_073392004.1 | -
ECOAH3: 3-hydroxyacyl-CoA dehydratase (3-hydroxyoctanoyl-CoA) | (S)-3-Hydroxyoctanoyl-CoA ⇌ H2O + Trans-Oct-2-enoyl-CoA | cytosol | 4.2.1.74 | WP_073385556.1 or WP_073385648.1 or WP_073391388.1 or WP_073391449.1 or WP_073392383.1 | -
ACOAD5f: Acyl-CoA dehydrogenase (dodecanoyl-CoA) | Dodecanoyl-CoA (n-C12:0CoA) + FAD → Trans-Dodec-2-enoyl-CoA + FADH2 | cytosol | 1.3.99.3 | WP_073386763.1 or WP_073388288.1 or WP_073389290.1 or WP_073389292.1 or WP_073391408.1 or WP_073391777.1 or WP_073392004.1 | -
ECOAH5: 3-hydroxyacyl-CoA dehydratase (3-hydroxydodecanoyl-CoA) | (S)-3-Hydroxydodecanoyl-CoA ⇌ Trans-Dodec-2-enoyl-CoA + H2O | cytosol | 4.2.1.74 | WP_073385556.1 or WP_073385648.1 or WP_073391388.1 or WP_073391449.1 or WP_073392383.1 | -
ACOAD6f: Acyl-CoA dehydrogenase (tetradecanoyl-CoA) | FAD + Tetradecanoyl-CoA (n-C14:0CoA) ⇌ FADH2 + Trans-Tetradec-2-enoyl-CoA | cytosol | 1.3.99.3 | WP_073386763.1 or WP_073388288.1 or WP_073389290.1 or WP_073389292.1 or WP_073391408.1 or WP_073391777.1 or WP_073392004.1 | -
CTECOAI6: 3-cis-2-trans-enoyl-CoA isomerase | Tetradecenoyl-CoA (n-C14:1CoA) ⇌ Trans-Tetradec-2-enoyl-CoA | cytosol | 5.3.3.8 | WP_073385556.1 or WP_073385648.1 or WP_073388989.1 or WP_073391388.1 or WP_073391449.1 or WP_073392383.1 | -
ECOAH6: 3-hydroxyacyl-CoA dehydratase (3-hydroxytetradecanoyl-CoA) | (S)-3-Hydroxytetradecanoyl-CoA ⇌ H2O + Trans-Tetradec-2-enoyl-CoA | cytosol | 4.2.1.74 | WP_073385556.1 or WP_073385648.1 or WP_073391388.1 or WP_073391449.1 or WP_073392383.1 | -
ACOAD8f: Acyl-CoA dehydrogenase (octadecanoyl-CoA) | FAD + Stearoyl-CoA (n-C18:0CoA) ⇌ FADH2 + Trans-Octadec-2-enoyl-CoA | cytosol | - | WP_073386763.1 or WP_073388288.1 or WP_073389290.1 or WP_073389292.1 or WP_073391408.1 or WP_073391777.1 or WP_073392004.1 | -
CTECOAI8: 3-cis-2-trans-enoyl-CoA isomerase | Octadecenoyl-CoA (n-C18:1CoA) ⇌ Trans-Octadec-2-enoyl-CoA | cytosol | 5.3.3.8 | WP_073385556.1 or WP_073385648.1 or WP_073388989.1 or WP_073391388.1 or WP_073391449.1 or WP_073392383.1 | -
ECOAH8: 3-hydroxyacyl-CoA dehydratase (3-hydroxyoctadecanoyl-CoA) | (S)-3-Hydroxyoctadecanoyl-CoA ⇌ H2O + Trans-Octadec-2-enoyl-CoA | cytosol | 4.2.1.134 | WP_073385556.1 or WP_073385648.1 or WP_073391388.1 or WP_073391449.1 or WP_073392383.1 | -
CTECOAI7: 3-cis-2-trans-enoyl-CoA isomerase | Hexadecenoyl-CoA (n-C16:1CoA) ⇌ Trans-Hexadec-2-enoyl-CoA | cytosol | 5.3.3.8 | WP_073385556.1 or WP_073385648.1 or WP_073388989.1 or WP_073391388.1 or WP_073391449.1 or WP_073392383.1 | -
ACOAD7f: Acyl-CoA dehydrogenase (hexadecanoyl-CoA) | FAD + Palmitoyl-CoA (n-C16:0CoA) ⇌ FADH2 + Trans-Hexadec-2-enoyl-CoA | cytosol | 1.3.99.3 | WP_073386763.1 or WP_073388288.1 or WP_073389290.1 or WP_073389292.1 or WP_073391408.1 or WP_073391777.1 or WP_073392004.1 | -
ECOAH7: 3-hydroxyacyl-CoA dehydratase (3-hydroxyhexadecanoyl-CoA) | (S)-3-Hydroxyhexadecanoyl-CoA ⇌ H2O + Trans-Hexadec-2-enoyl-CoA | cytosol | 4.2.1.74 | WP_073385556.1 or WP_073385648.1 or WP_073391388.1 or WP_073391449.1 or WP_073392383.1 | -
ACACT1r: Acetyl-CoA C-acetyltransferase | 2 Acetyl-CoA ⇌ Acetoacetyl-CoA + CoA | cytosol | 2.3.1.9 | WP_073385316.1 or WP_073385638.1 or WP_073390019.1 or WP_073391412.1 or WP_073391582.1 or WP_073392005.1 or WP_084180835.1 | -
HACD1: 3-hydroxyacyl-CoA dehydrogenase (acetoacetyl-CoA) | Acetoacetyl-CoA + H+ + NADH ⇌ (S)-3-Hydroxybutanoyl-CoA + NAD+ | cytosol | 1.1.1.35 | WP_073385645.1 | -
HACD1i: 3-hydroxyacyl-CoA dehydrogenase (acetoacetyl-CoA) | (S)-3-Hydroxybutanoyl-CoA + NAD+ → Acetoacetyl-CoA + H+ + NADH | cytosol | 1.1.1.35 | WP_073388989.1 or WP_073391450.1 | -
KAT1: 3-ketoacyl-CoA thiolase | Acetoacetyl-CoA + CoA → 2 Acetyl-CoA | cytosol | 2.3.1.9 | WP_073391582.1 or WP_084180835.1 | -
ACACT2r: Acetyl-CoA C-acyltransferase (butanoyl-CoA) (r) | Acetyl-CoA + Butanoyl-CoA ⇌ 3-Oxohexanoyl-CoA + CoA | cytosol | 2.3.1.9 | WP_073385316.1 or WP_073391582.1 or WP_073392005.1 or WP_084180835.1 | -
HACD2: 3-hydroxyacyl-CoA dehydrogenase (3-oxohexanoyl-CoA) | 3-Oxohexanoyl-CoA + H+ + NADH ⇌ (S)-3-Hydroxyhexanoyl-CoA + NAD+ | cytosol | 1.1.1.35 | WP_073385645.1 | -
HACD2i: 3-hydroxyacyl-CoA dehydrogenase (3-oxohexanoyl-CoA) | (S)-3-Hydroxyhexanoyl-CoA + NAD+ → 3-Oxohexanoyl-CoA + H+ + NADH | cytosol | 1.1.1.35 | WP_073388989.1 or WP_073391450.1 | -
ACACT3r: Acetyl-CoA C-acyltransferase (hexanoyl-CoA) (r) | Acetyl-CoA + Hexanoyl-CoA (n-C6:0CoA) ⇌ 3-Oxooctanoyl-CoA + CoA | cytosol | 2.3.1.9 | WP_073385316.1 or WP_073391582.1 or WP_073392005.1 or WP_084180835.1 | -
HACD3: 3-hydroxyacyl-CoA dehydrogenase (3-oxooctanoyl-CoA) | 3-Oxooctanoyl-CoA + H+ + NADH ⇌ (S)-3-Hydroxyoctanoyl-CoA + NAD+ | cytosol | 1.1.1.35 | WP_073385645.1 | -
HACD3i: 3-hydroxyacyl-CoA dehydrogenase (3-oxooctanoyl-CoA) | (S)-3-Hydroxyoctanoyl-CoA + NAD+ → 3-Oxooctanoyl-CoA + H+ + NADH | cytosol | 1.1.1.35 | WP_073388989.1 or WP_073391450.1 | -
ACACT4r: Acetyl-CoA C-acyltransferase (octanoyl-CoA) (r) | Acetyl-CoA + Octanoyl-CoA (n-C8:0CoA) ⇌ 3-Oxodecanoyl-CoA + CoA | cytosol | 2.3.1.9 | WP_073385316.1 or WP_073391582.1 or WP_073392005.1 or WP_084180835.1 | -
HACD4: 3-hydroxyacyl-CoA dehydrogenase (3-oxodecanoyl-CoA) | 3-Oxodecanoyl-CoA + H+ + NADH ⇌ (S)-3-Hydroxydecanoyl-CoA + NAD+ | cytosol | 1.1.1.35 | WP_073385645.1 | -
ECOAH4: 3-hydroxyacyl-CoA dehydratase (3-hydroxydecanoyl-CoA) | (S)-3-Hydroxydecanoyl-CoA ⇌ Trans-Dec-2-enoyl-CoA + H2O | cytosol | 4.2.1.74 | WP_073385556.1 or WP_073385648.1 or WP_073391388.1 or WP_073391449.1 or WP_073392383.1 | -
ACOAD4f: Acyl-CoA dehydrogenase (decanoyl-CoA) | Decanoyl-CoA (n-C10:0CoA) + FAD ⇌ Trans-Dec-2-enoyl-CoA + FADH2 | cytosol | 1.3.99.3 | WP_073386763.1 or WP_073388288.1 or WP_073389290.1 or WP_073389292.1 or WP_073391408.1 or WP_073391777.1 or WP_073392004.1 | -
HACD4i: 3-hydroxyacyl-CoA dehydrogenase (3-oxodecanoyl-CoA) | (S)-3-Hydroxydecanoyl-CoA + NAD+ → 3-Oxodecanoyl-CoA + H+ + NADH | cytosol | 1.1.1.35 | WP_073388989.1 or WP_073391450.1 | -
ACACT6r: Acetyl-CoA C-acyltransferase (dodecanoyl-CoA) (r) | Acetyl-CoA + Dodecanoyl-CoA (n-C12:0CoA) ⇌ 3-Oxotetradecanoyl-CoA + CoA | cytosol | 2.3.1.9 | WP_073385316.1 or WP_073391582.1 or WP_073392005.1 or WP_084180835.1 | -
HACD6: 3-hydroxyacyl-CoA dehydrogenase (3-oxotetradecanoyl-CoA) | 3-Oxotetradecanoyl-CoA + H+ + NADH ⇌ (S)-3-Hydroxytetradecanoyl-CoA + NAD+ | cytosol | 1.1.1.35 | WP_073385645.1 | -
HACD6i: 3-hydroxyacyl-CoA dehydrogenase (3-oxotetradecanoyl-CoA) | (S)-3-Hydroxytetradecanoyl-CoA + NAD+ → 3-Oxotetradecanoyl-CoA + H+ + NADH | cytosol | 1.1.1.35 | WP_073388989.1 or WP_073391450.1 | -
ACACT7r: Acetyl-CoA C-acyltransferase (tetradecanoyl-CoA) (r) | Acetyl-CoA + Tetradecanoyl-CoA (n-C14:0CoA) ⇌ 3-Oxohexadecanoyl-CoA + CoA | cytosol | 2.3.1.9 | WP_073385316.1 or WP_073391582.1 or WP_073392005.1 or WP_084180835.1 | -
HACD7: 3-hydroxyacyl-CoA dehydrogenase (3-oxohexadecanoyl-CoA) | 3-Oxohexadecanoyl-CoA + H+ + NADH ⇌ (S)-3-Hydroxyhexadecanoyl-CoA + NAD+ | cytosol | 1.1.1.35 | WP_073385645.1 | -
HACD7i: 3-hydroxyacyl-CoA dehydrogenase (3-oxohexadecanoyl-CoA) | (S)-3-Hydroxyhexadecanoyl-CoA + NAD+ → 3-Oxohexadecanoyl-CoA + H+ + NADH | cytosol | 1.1.1.35 | WP_073388989.1 or WP_073391450.1 | -
ACACT8r: Acetyl-CoA acyltransferase (hexadecanoyl-CoA), (r) | 3-Oxooctadecanoyl-CoA + CoA ⇌ Acetyl-CoA + Palmitoyl-CoA (n-C16:0CoA) | cytosol | - | WP_073385316.1 or WP_073391582.1 or WP_084180835.1 | -
ACCOAC: Acetyl-CoA carboxylase | Acetyl-CoA + ATP + Bicarbonate → ADP + H+ + Malonyl-CoA + Phosphate | cytosol | 6.4.1.2 | - | -
MCOATA: Malonyl-CoA-ACP transacylase | Acyl carrier protein + Malonyl-CoA ⇌ CoA + Malonyl-[acyl-carrier protein] | cytosol | 2.3.1.86 | WP_073388656.1 or WP_073390119.1 | -
KAS14: Beta-ketoacyl-ACP synthase | Acetyl-ACP + H+ + Malonyl-[acyl-carrier protein] → Acyl carrier protein + Acetoacetyl-ACP + CO2 | cytosol | 2.3.1.86 | WP_073388697.1 or WP_084181302.1 | -
ACOATA: Acetyl-CoA ACP transacylase | Acyl carrier protein + Acetyl-CoA ⇌ Acetyl-ACP + CoA | cytosol | 2.3.1.86 | WP_073388697.1 or WP_073391513.1 or WP_084181302.1 or (WP_073390116.1 and WP_084181302.1) | -
KAS15: Beta-ketoacyl-ACP synthase (2) | Acetyl-CoA + H+ + Malonyl-[acyl-carrier protein] → Acetoacetyl-ACP + CO2 + CoA | cytosol | 2.3.1.180 | WP_084181302.1 | -
KAS16: 3-hydroxy-myristoyl-ACP synthesis | Dodecanoyl-ACP (n-C12:0ACP) + 2 H+ + Malonyl-[acyl-carrier protein] + NADPH → (R)-3-Hydroxytetradecanoyl-[acyl-carrier protein] + Acyl carrier protein + CO2 + NADP+ | cytosol | - | WP_073388697.1 and WP_073390595.1 | -
MACPD: Malonyl-ACP decarboxylase | H+ + Malonyl-[acyl-carrier protein] → Acetyl-ACP + CO2 | cytosol | 4.1.1.87 | WP_084181302.1 | -
ACACT5r: Acetyl-CoA C-acyltransferase (decanoyl-CoA) (r) | 3-Oxododecanoyl-CoA + CoA → Acetyl-CoA + Decanoyl-CoA (n-C10:0CoA) | cytosol | 2.3.1.9 | WP_073385316.1 or WP_073391582.1 or WP_073392005.1 or WP_084180835.1 | -
HACD5: 3-hydroxyacyl-CoA dehydrogenase (3-oxododecanoyl-CoA) | 3-Oxododecanoyl-CoA + H+ + NADH ⇌ (S)-3-Hydroxydodecanoyl-CoA + NAD+ | cytosol | 1.1.1.35 | WP_073385645.1 | -
HACD5i: 3-hydroxyacyl-CoA dehydrogenase (3-oxododecanoyl-CoA) | (S)-3-Hydroxydodecanoyl-CoA + NAD+ → 3-Oxododecanoyl-CoA + H+ + NADH | cytosol | 1.1.1.35 | WP_073388989.1 or WP_073391450.1 | -
HACD8: 3-hydroxyacyl-CoA dehydrogenase (3-oxooctadecanoyl-CoA), peroxisomal | 3-Oxooctadecanoyl-CoA + H+ + NADH ⇌ (S)-3-Hydroxyoctadecanoyl-CoA + NAD+ | cytosol | 1.1.1.35 | WP_073385645.1 | -
HACD8i: 3-hydroxyacyl-CoA dehydrogenase (3-oxooctadecanoyl-CoA) | (S)-3-Hydroxyoctadecanoyl-CoA + NAD+ → 3-Oxooctadecanoyl-CoA + H+ + NADH | cytosol | 1.1.1.35 | WP_073388989.1 | -

Genes: WP_073385316.1, WP_073385638.1, WP_073390019.1, WP_073391412.1, WP_073391582.1, WP_073392005.1, WP_084180835.1, WP_073386763.1, WP_073388288.1, WP_073389290.1, WP_073389292.1, WP_073391408.1, WP_073391777.1, WP_073392004.1, WP_073388697.1, WP_073391513.1, WP_084181302.1, WP_073390116.1, WP_073385556.1, WP_073385648.1, WP_073388989.1, WP_073391388.1, WP_073391449.1, WP_073392383.1, WP_073385645.1, WP_073391450.1, WP_073390595.1, WP_073388656.1, WP_073390119.1